Tetrahydrofolate biosynthesis in Coniophora puteana RWD-64-598 SS2

Class: Cofactor biosynthesis. Proteins placed by automatic annotation (unreviewed entries).

Sub-pathway: 4-aminobenzoate from chorismate
Step 1 of 2: aminodeoxychorismate synthase (EC 2.6.1.85). Genes: CONPUDRAFT_44329 (A0A5M3N6G3)
  chorismate + L-glutamine = 4-amino-4-deoxychorismate + L-glutamate [RHEA:11672]

Sub-pathway: 7,8-dihydrofolate from 2-amino-4-hydroxy-6-hydroxymethyl-7,8-dihydropteridine diphosphate and 4-aminobenzoate
Step 1 of 2: dihydropteroate synthase (EC 2.5.1.15); 2-amino-4-hydroxy-6-hydroxymethyldihydropteridine diphosphokinase (EC 2.7.6.3). Genes: CONPUDRAFT_166442 (A0A5M3MM23)
  (7,8-dihydropterin-6-yl)methyl diphosphate + 4-aminobenzoate = 7,8-dihydropteroate + diphosphate [RHEA:19949]
  6-hydroxymethyl-7,8-dihydropterin + ATP = (7,8-dihydropterin-6-yl)methyl diphosphate + AMP + H(+) [RHEA:11412]

Not placed at a step:
Other members. Genes: CONPUDRAFT_95552 (A0A5M3N7D2)
